# D-Amino acid metabolism - Pandoraea fibrosis
KEGG pathway pfib00470
Organism: Pandoraea fibrosis (Prokaryotes > Bacteria > Betaproteobacteria > Pandoraea)
The steps and any description are KEGG's general ones. This genome's genes are matched to them by orthology.
Class: Metabolism > Metabolism of other amino acids

Reactions:
  cis-4-Hydroxy-D-proline => 1-Pyrroline-4-hydroxy-2-carboxylate. cis-4-Hydroxy-D-proline + Acceptor <=> 1-Pyrroline-4-hydroxy-2-carboxylate + Reduced acceptor (R11428, EC 1.5.99.-). Catalysed by D-hydroxyproline dehydrogenase subunit gamma: PI93_012560.
  2,5-Dioxopentanoate => 2-Oxoglutarate. 2,5-Dioxopentanoate + NADP+ + H2O <=> 2-Oxoglutarate + NADPH + H+ (R00264, EC 1.2.1.26). Catalysed by 2,5-dioxopentanoate dehydrogenase: PI93_008060.
  cis-4-Hydroxy-D-proline => 1-Pyrroline-4-hydroxy-2-carboxylate. cis-4-Hydroxy-D-proline + Oxygen <=> 1-Pyrroline-4-hydroxy-2-carboxylate + Hydrogen peroxide (R04221, EC 1.4.3.3). Catalysed by D-amino-acid oxidase: PI93_002435.
  D-Ornithine => 5-Amino-2-oxopentanoic acid. D-Ornithine + H2O + Oxygen <=> 5-Amino-2-oxopentanoic acid + Ammonia + Hydrogen peroxide (R02457, EC 1.4.3.3). Catalysed by D-amino-acid oxidase: PI93_002435.
  D-Ornithine <=> 5-Amino-2-oxopentanoic acid. D-Ornithine + 2-Oxo acid <=> 5-Amino-2-oxopentanoic acid + D-Amino acid (R02459, EC 2.6.1.21). Catalysed by D-alanine transaminase: PI93_002205.
  D-Arginine => 5-Guanidino-2-oxopentanoate. D-Arginine + H2O + Oxygen <=> 5-Guanidino-2-oxopentanoate + Ammonia + Hydrogen peroxide (R02923, EC 1.4.3.3). Catalysed by D-amino-acid oxidase: PI93_002435.
  D-Arginine <=> 5-Guanidino-2-oxopentanoate. D-Arginine + 2-Oxo acid <=> 5-Guanidino-2-oxopentanoate + D-Amino acid (R02924, EC 2.6.1.21). Catalysed by D-alanine transaminase: PI93_002205.
  L-Alanine <=> D-Alanine (R00401, EC 5.1.1.1). Catalysed by alanine racemase: alr (PI93_016700).
  D-Alanine <=> Pyruvate. D-Alanine + 2-Oxoglutarate <=> Pyruvate + D-Glutamate (R01148, EC 2.6.1.21). Catalysed by D-alanine transaminase: PI93_002205.
  D-Alanine => D-Alanyl-D-alanine. ATP + 2 D-Alanine <=> ADP + Orthophosphate + D-Alanyl-D-alanine (R01150, EC 6.3.2.4). Catalysed by D-alanine-D-alanine ligase: PI93_006285.
  D-Alanine <=> Pyruvate. D-Amino acid + Pyruvate <=> 2-Oxo acid + D-Alanine (R01344, EC 2.6.1.21). Catalysed by D-alanine transaminase: PI93_002205.
  D-Alanine => O-D-Alanyl-poly(ribitol phosphate). ATP + D-Alanine + Poly(ribitol phosphate) <=> AMP + Diphosphate + O-D-Alanyl-poly(ribitol phosphate) (R02718, EC 6.1.1.13). Catalysed by D-alanine--poly(phosphoribitol) ligase subunit 1: PI93_005785; D-alanine--poly(phosphoribitol) ligase subunit 2: PI93_005780.
  L-Aspartate <=> D-Aspartate (R00491, EC 5.1.1.13). Catalysed by aspartate racemase: PI93_011260.
  D-Glutamate => UDP-N-acetylmuramoyl-L-alanyl-D-glutamate. ATP + UDP-N-acetylmuramoyl-L-alanine + D-Glutamate <=> ADP + Orthophosphate + UDP-N-acetylmuramoyl-L-alanyl-D-glutamate (R02783, EC 6.3.2.9). Catalysed by UDP-N-acetylmuramoylalanine--D-glutamate ligase: PI93_006265.
  N-Acetyl-D-glutamate <=> N-Acetyl-L-glutamate (R13097, EC 5.1.1.25). Catalysed by L-Ala-D/L-Glu epimerase / N-acetyl-D-glutamate racemase: PI93_004680.
  L-Glutamate <=> D-Glutamate (R00260, EC 5.1.1.3). Catalysed by glutamate racemase: murI (PI93_004490).
  D-Serine <=> Pyruvate. D-Serine <=> Pyruvate + Ammonia (R00221, EC 4.3.1.18). Catalysed by D-serine dehydratase: PI93_003855.
  D-Phenylalanine => Phenylpyruvate. D-Phenylalanine + H2O + Quinone <=> Phenylpyruvate + Ammonia + Hydroquinone (R01374, EC 1.4.5.1). Catalysed by D-amino-acid dehydrogenase: PI93_011270, PI93_014255, PI93_019145.
  D-Phenylalanine <=> Phenylpyruvate. D-Phenylalanine + 2-Oxoglutarate <=> Phenylpyruvate + D-Glutamate (R01582, EC 2.6.1.21). Catalysed by D-alanine transaminase: PI93_002205.
  L-Proline <=> D-Proline (R01255, EC 5.1.1.4). Catalysed by proline racemase: PI93_004740.
  D-Proline => 1-Pyrroline-2-carboxylate. D-Proline + Oxygen <=> 1-Pyrroline-2-carboxylate + Hydrogen peroxide (R02894, EC 1.4.3.3). Catalysed by D-amino-acid oxidase: PI93_002435.
  D-Threonine <=> Acetaldehyde + Glycine. D-Threonine <=> Glycine + Acetaldehyde (R08195, EC 4.1.2.42). Catalysed by D-threonine aldolase: PI93_010510.
  LL-2,6-Diaminoheptanedioate <=> meso-2,6-Diaminoheptanedioate (R02735, EC 5.1.1.7). Catalysed by diaminopimelate epimerase: dapF (PI93_001065).
  meso-2,6-Diaminoheptanedioate => L-Lysine. meso-2,6-Diaminoheptanedioate <=> L-Lysine + CO2 (R00451, EC 4.1.1.20). Catalysed by diaminopimelate decarboxylase: lysA (PI93_005240).
  D-Lysine => 6-Amino-2-oxohexanoate. D-Lysine + 2-Oxo acid <=> 6-Amino-2-oxohexanoate + D-Amino acid (R02851, EC 2.6.1.21). Catalysed by D-alanine transaminase: PI93_002205.
